Organism: Pseudorhizobium flavum. Proteins placed by automatic annotation (unreviewed entries).

Sub-pathway: N-formimidoyl-L-glutamate from L-histidine
Step 1 of 3: histidine ammonia-lyase (EC 4.3.1.3). Genes: hutH (HNQ75_004439, A0A7X0DF39)
  L-histidine = trans-urocanate + NH4(+) [RHEA:21232]
Step 2 of 3: urocanate hydratase (EC 4.2.1.49). Genes: hutU (HNQ75_004441, A0A7W9Z202)
  4-imidazolone-5-propanoate = trans-urocanate + H2O [RHEA:13101]
Step 3 of 3: imidazolonepropionase (EC 3.5.2.7). Genes: hutI (HNQ75_004438, A0A7X0DGR7)
  4-imidazolone-5-propanoate + H2O = N-formimidoyl-L-glutamate [RHEA:23660]

Pathway: L-histidine degradation into L-glutamate (amino-acid degradation) in Pseudorhizobium flavum.
